L-proline biosynthesis in Vibrio azureus NBRC 104587

Class: Amino-acid biosynthesis. Proteins placed by automatic annotation (unreviewed entries).

Sub-pathway: L-glutamate 5-semialdehyde from L-glutamate
Step 1 of 2: glutamate 5-kinase (EC 2.7.2.11). Genes: proB (VAZ01S_025_00400, U3A625)
  L-glutamate + ATP = L-glutamyl 5-phosphate + ADP [RHEA:14877]
Step 2 of 2: glutamate-5-semialdehyde dehydrogenase (EC 1.2.1.41). Genes: proA (VAZ01S_025_00390, U3ANU2)
  L-glutamate 5-semialdehyde + phosphate + NADP(+) = L-glutamyl 5-phosphate + NADPH + H(+) [RHEA:19541]

Sub-pathway: L-proline from L-glutamate 5-semialdehyde
Step 1 of 1: pyrroline-5-carboxylate reductase (EC 1.5.1.2). Genes: proC (VAZ01S_084_00110, U3AWP5)
  L-proline + NADP(+) = (S)-1-pyrroline-5-carboxylate + NADPH + 2 H(+) [RHEA:14109]
  L-proline + NAD(+) = (S)-1-pyrroline-5-carboxylate + NADH + 2 H(+) [RHEA:14105]
